Organism: Cucumis sativus
Source: MapMan bin assignment (MapMan store resource 536)

Genes assigned to this bin (1):
- csav3_6g052770

MapMan bin: Plant reproduction > flowering > flowering modulation > FRI-C transcription effector complex > FLC-binding component SUF4
Identifier: 28.1.3.4.2
Parent bin: Plant reproduction > flowering > flowering modulation > FRI-C transcription effector complex
